Organism: Vanilla planifolia
Source: MapMan bin assignment (PLAZA 5.0)

Scaffold complex (3):
HPP92_003349, HPP92_023742, HPP92_012571

Transfer complex (3):
HPP92_018084, HPP92_023374, HPP92_020504

MapMan bin: Coenzyme metabolism > iron-sulfur cluster assembly machinery > plastidial SUF system > assembly phase
Identifier: 7.11.1.1
Parent bin: Coenzyme metabolism > iron-sulfur cluster assembly machinery > plastidial SUF system
Child terms with annotated genes: Coenzyme metabolism > iron-sulfur cluster assembly machinery > plastidial SUF system > assembly phase > SUF-BCD scaffold complex (3); Coenzyme metabolism > iron-sulfur cluster assembly machinery > plastidial SUF system > assembly phase > SUF-SE sulfur transfer complex (3)
